Organism: Streptomyces marianii. Proteins placed by automatic annotation (unreviewed entries).

Member: 5-amino-6-(D-ribitylamino)uracil--L-tyrosine 4-hydroxyphenyl transferase (EC 2.5.1.147); 7,8-didemethyl-8-hydroxy-5-deazariboflavin synthase (EC 4.3.1.32). Genes: FEF34_22075 (A0A5R9E8Z3)
  5-amino-6-(D-ribitylamino)uracil + L-tyrosine + S-adenosyl-L-methionine = 5-amino-5-(4-hydroxybenzyl)-6-(D-ribitylimino)-5,6-dihydrouracil + 2-iminoacetate + 5'-deoxyadenosine + L-methionine + H(+) [RHEA:55200]
  5-amino-5-(4-hydroxybenzyl)-6-(D-ribitylimino)-5,6-dihydrouracil + S-adenosyl-L-methionine = 7,8-didemethyl-8-hydroxy-5-deazariboflavin + 5'-deoxyadenosine + L-methionine + NH4(+) + H(+) [RHEA:55204]

Pathway: coenzyme F0 biosynthesis (cofactor biosynthesis) in Streptomyces marianii.
